Gut microbiome atlas model msp_1995: Glycine, serine and threonine metabolism
Organism: unclassified RF39 Mollicutes (metagenomic species pangenome msp_1995)
9 reactions.
The model file names no subsystems; reactions are grouped by the subsystem or pathway that their identifiers have in BiGG, VMH, KEGG or MetaCyc, so a group may be only a fragment of its pathway.

1. ATP:L-aspartate 4-phosphotransferase (rxn00337), EC 2.7.2.4
   ATP + L-Aspartate + H+ <-> ADP + 4-Phospho-L-aspartate  (cytosol)

2. L-Aspartate-4-semialdehyde:NADP+ oxidoreductase (phosphorylating) (rxn01643), EC 1.2.1.11
   NADP + Phosphate + L-Aspartate4-semialdehyde <-> NADPH + 4-Phospho-L-aspartate  (cytosol)

3. L-Cystathionine Lysteine-lyase (deaminating) (rxn00742), EC 4.4.1.1
   H2O + Cystathionine <-> NH3 + L-Cysteine + 2-Oxobutyrate  (cytosol)

4. L-2,4-diaminobutyrate:2-oxoglutarate 4-aminotransferase (rxn04786), EC 2.6.1.76
   L-Glutamate + L-Aspartate4-semialdehyde <-> 2-Oxoglutarate + L-2,4-Diaminobutyrate  (cytosol)

5. L-2,4-diaminobutanoate carboxy-lyase (rxn07465), EC 4.1.1.86
   H+ + L-2,4-Diaminobutyrate -> CO2 + 1,3-Propanediamine  (cytosol)

6. L-Serine:glyoxylate aminotransferase (rxn00424), EC 2.6.1.45
   Glyoxalate + L-Serine <-> Glycine + Hydroxypyruvate  (cytosol)

7. 5,10-Methylenetetrahydrofolate:glycine hydroxymethyltransferase (rxn00692), EC 2.1.2.1
   H2O + Glycine + 5-10-Methylenetetrahydrofolate <-> L-Serine + Tetrahydrofolate  (cytosol)

8. CDPdiacylglycerol:L-serine 3-O-phosphatidyltransferase (rxn06044), EC 2.7.8.8
   L-Serine + CDP-diacylglycerol -> CMP + H+ + ps_BS  (cytosol)

9. D-Glycerate:NADP+ 2-oxidoreductase (rxn01011), EC 1.1.1.26, 1.1.1.29, 1.1.1.81
   NADH + H+ + Hydroxypyruvate -> NAD + Glycerate  (cytosol)